MapMan bin: RNA processing > organelle machinery > RNA modification > C-to-U RNA editing > PPR-type RNA editing factor activities > RNA editing factor (REME1)
Species: Actinidia chinensis
Database: MapMan bin assignment (PLAZA 5.0)
Identifier: 16.11.3.3.4.23
Parent bin: RNA processing > organelle machinery > RNA modification > C-to-U RNA editing > PPR-type RNA editing factor activities

Genes assigned to this bin (1):
- Actinidia20582
